One subsystem of EMBL GEMs Corynebacterium capitovis DSM 44611, a genome-scale metabolic model of Corynebacterium capitovis DSM 44611: 3 reactions and 3 genes.
The model file names no subsystems; reactions are grouped by the subsystem or pathway that their identifiers have in BiGG, VMH, KEGG or MetaCyc, so a group may be only a fragment of its pathway.

- ATP + Bicarbonate + Pyruvate => ADP + H+ + Oxaloacetate + Phosphate in the cytosol. Pyruvate carboxylase (EC 6.4.1.1), encoded by WP_018016928.1 or WP_018017612.1.
- NAD+ + Dihydrolipoamide => H+ + NADH + Lipoamide in the cytosol. Pyruvate dehydrogenase (dihydrolipoamide dehydrogenase) reversible (EC 1.8.1.4), encoded by WP_018017382.1.
- 2-Oxoglutarate + H+ + Lipoamide <=> CO2 + S Succinyldihydrolipoamide in the cytosol. Oxoglutarate dehydrogenase (lipoamide) (EC 1.2.4.2), no gene assigned.

Genes: WP_018016928.1, WP_018017612.1, WP_018017382.1

Subsystem: TCA cycle